Pathway: Various types of N-glycan biosynthesis - Fusarium verticillioides
KEGG pathway fvr00513
Organism: Fusarium verticillioides (Eukaryotes > Fungi > Ascomycetes > Sordariomycetes)
Genes are placed on KEGG's reference pathway by orthology. The organism may not use every step.
Class: Metabolism > Glycan biosynthesis and metabolism

## N-glycan biosynthesis, high-mannose type (module M00074, partly present)
(1) (Glc)2 (GlcNAc)2 (Man)9 (Asn)1 => (Glc)1 (GlcNAc)2 (Man)9 (Asn)1. H2O + G00171 <=> D-Glucose + G00010 (R05980, EC 3.2.1.207). Catalysed by mannosyl-oligosaccharide alpha-1,3-glucosidase: FVEG_04598.
(2) (Glc)1 (GlcNAc)2 (Man)9 (Asn)1 => (GlcNAc)2 (Man)9 (Asn)1. H2O + G00010 <=> D-Glucose + G00011 (R05981, EC 3.2.1.207). Catalysed by mannosyl-oligosaccharide alpha-1,3-glucosidase: FVEG_04598.
(3) (GlcNAc)2 (Man)9 (Asn)1 => (GlcNAc)2 (Man)8 (Asn)1. H2O + G00011 <=> D-Mannose + G10694 (R06722, EC 3.2.1.209). Catalysed by endoplasmic reticulum Man9GlcNAc2 1,2-alpha-mannosidase: FVEG_01076.
(4) (GlcNAc)2 (Man)8 (Asn)1 => (GlcNAc)2 (Man)5 (Asn)1. G10694 + 3 H2O <=> G00012 + 3 D-Mannose (R12479, EC 3.2.1.113). Catalysed by mannosyl-oligosaccharide alpha-1,2-mannosidase: FVEG_00537, FVEG_02648, FVEG_03557, FVEG_04979, FVEG_07361, FVEG_09787, FVEG_10032.
(5) (GlcNAc)2 (Man)5 (Asn)1 => (GlcNAc)2 (Man)9 (Asn)1. GDP-D-mannose + G10694 <=> GDP + G01813 (R08599, EC 2.4.1.232). Catalysed by alpha 1,6-mannosyltransferase: FVEG_03975.

## Further reactions
  (Glc)3 (GlcNAc)2 (Man)9 (PP-Dol)1 + Protein asparagine => Dolichyl diphosphate + (Glc)3 (GlcNAc)2 (Man)9 (Asn)1. Protein asparagine + G00008 <=> Dolichyl diphosphate + G00009 (R05976, EC 2.4.99.18). Catalysed by dolichyl-diphosphooligosaccharide---protein glycosyltransferase subunit 4: FVEG_17040; dolichyl-diphosphooligosaccharide---protein glycosyltransferase: FVEG_00891; dolichyl-diphosphooligosaccharide---protein glycosyltransferase subunit 1 (ribophorin I): FVEG_00956; dolichyl-diphosphooligosaccharide---protein glycosyltransferase subunit 2 (ribophorin II): FVEG_03962; dolichyl-diphosphooligosaccharide---protein glycosyltransferase subunit DAD1/OST2: FVEG_08082; dolichyl-diphosphooligosaccharide---protein glycosyltransferase subunit 3/6: FVEG_02581; dolichyl-diphosphooligosaccharide---protein glycosyltransferase subunit DDOST/WBP1: FVEG_00207.
  UDP-N-acetyl-D-glucosamine + N-Acetyl-D-glucosaminyldiphosphodolichol <=> UDP + N,N'-Chitobiosyldiphosphodolichol (R05970, EC 2.4.1.141). Catalysed by beta-1,4-N-acetylglucosaminyltransferase: FVEG_02672; beta-1,4-N-acetylglucosaminyltransferase: FVEG_09748.
  GDP-D-mannose + N,N'-Chitobiosyldiphosphodolichol <=> GDP + G00003 (R05972, EC 2.4.1.142). Catalysed by beta-1,4-mannosyltransferase: FVEG_04190.
  GDP-D-mannose + G00003 <=> GDP + G00004 (R05973, EC 2.4.1.132). Catalysed by alpha-1,3/alpha-1,6-mannosyltransferase: FVEG_09738.
  G00005 + GDP-D-mannose <=> G10526 + GDP (R06127, EC 2.4.1.131). Catalysed by alpha-1,2-mannosyltransferase: FVEG_11539.
  G10526 + GDP-D-mannose <=> G00006 + GDP (R06128, EC 2.4.1.131). Catalysed by alpha-1,2-mannosyltransferase: FVEG_11539.
  GDP-D-mannose + G00004 <=> GDP + G00005 (R06238, EC 2.4.1.257). Catalysed by alpha-1,3/alpha-1,6-mannosyltransferase: FVEG_09738.
  Dolichyl phosphate D-mannose + G00006 <=> Dolichyl phosphate + G10595 (R06258, EC 2.4.1.258). Catalysed by alpha-1,3-mannosyltransferase: FVEG_06263.
  Dolichyl phosphate D-mannose + G10596 <=> Dolichyl phosphate + G10597 (R06260, EC 2.4.1.260). Catalysed by alpha-1,6-mannosyltransferase: FVEG_01362.
  Dolichyl phosphate D-mannose + G10597 <=> Dolichyl phosphate + G00007 (R06261, EC 2.4.1.261). Catalysed by alpha-1,2-mannosyltransferase: FVEG_06213.

## Interactions and regulation (reference wiring, genes placed by orthology)
  Key: -> activation, -| inhibition, => induced expression, =| repressed expression, --- binding, -+- dissociation, ..> indirect effect, -/- lost interaction, ... state change.
  FVEG_01076 [MAN1B] is linked to FVEG_00537 [MAN1A_C] group (FVEG_00537 [MAN1A_C], FVEG_02648 [MAN1A_C], FVEG_03557 [MAN1A_C], FVEG_04979 [MAN1A_C], FVEG_07361 [MAN1A_C], FVEG_09787 [MAN1A_C], FVEG_10032 [MAN1A_C]) (relation type not given)

## Other genes on the map
  FVEG_05131: mannan polymerase complexes MNN9 subunit [K05529; EC 2.4.1.232]
  FVEG_14053: mannan polymerase II complex MNN10 subunit [K05531; EC 2.4.1.-]
  FVEG_11250: hypothetical protein [K05532; EC 2.4.1.-]
  FVEG_10469: mannan polymerase II complex ANP1 subunit [K05533; EC 2.4.1.-]
  FVEG_10937: hypothetical protein [K05535; EC 2.4.1.-]
  FVEG_01414: beta-N-acetylhexosaminidase [K12373; EC 3.2.1.52]
  FVEG_09934: hypothetical protein [K12373; EC 3.2.1.52]
  FVEG_11647: beta-N-acetylhexosaminidase [K12373; EC 3.2.1.52]

## Modules complete in this genome
  N-glycosylation by oligosaccharyltransferase (M00072)
